# Cell wall organisation > cutin and suberin > cutin polyester biosynthesis

Organism: Triticum turgidum
Source: MapMan bin assignment (PLAZA 5.0)

Cell wall organisation > cutin and suberin > cutin polyester biosynthesis > lysophospholipase (BDG) (6):
TRITD4Av1G244120, TRITD2Av1G026270, TRITD1Av1G121890, TRITD2Bv1G034210, TRITD7Av1G017740, TRITD1Bv1G114700

Cell wall organisation > cutin and suberin > cutin polyester biosynthesis > cutin synthase (CD) (9):
TRITD6Av1G146570, TRITD6Av1G218960, TRITD2Av1G010320, TRITD2Bv1G181080, TRITD6Bv1G218050, TRITD6Bv1G132630, TRITD2Av1G218020, TRITD1Bv1G091440, TRITD1Av1G089290

Cell wall organisation > cutin and suberin > cutin polyester biosynthesis > cutin synthase (DCR) (1):
TRITD1Bv1G188110

Identifier: 21.9.5
Parent bin: Cell wall organisation > cutin and suberin
Child terms with annotated genes: Cell wall organisation > cutin and suberin > cutin polyester biosynthesis > lysophospholipase (BDG) (6); Cell wall organisation > cutin and suberin > cutin polyester biosynthesis > cutin synthase (CD) (9); Cell wall organisation > cutin and suberin > cutin polyester biosynthesis > cutin synthase (DCR) (1)
